Sucrose metabolism in Marinilactibacillus piezotolerans

Class: Glycan biosynthesis. Proteins placed by automatic annotation (unreviewed entries).

Other members. Genes: SAMN04488569_100734 (A0A1I3W9C6)
